A KEGG organism pathway
Organism: Vespa crabro (European hornet) (Eukaryotes > Animals > Insects > Hymenoptera)
Derived from the reference map by orthology, which does not show that the pathway is active here.

Interactions and regulation (reference wiring, genes placed by orthology):
  124425090 [ZNF143_76] binds Hcf.
  124429491 [MMAB] activates Cob(II)alamin by binding.

Genes:
  124429491: corrinoid adenosyltransferase-like [K00798; EC 2.5.1.17]
  124425090: zinc finger protein 76-like [K20828]
  Hcf (124432020): host cell factor isoform X1 [K14966]
  Prx2 (124429143): peroxiredoxin 1-like [K13279; EC 1.11.1.24]

The pathway described above: Cobalamin transport and metabolism - Vespa crabro (European hornet)
KEGG pathway vcrb04980
Class: Organismal Systems > Digestive system
